Pantothenate and CoA biosynthesis - Chlorobaculum limnaeum
KEGG pathway clz00770
Organism: Chlorobaculum limnaeum (Prokaryotes > Bacteria > Chlorobiota > Chlorobaculum)
Derived from the reference map by orthology, which does not show that the pathway is active here.
Class: Metabolism > Metabolism of cofactors and vitamins

Coenzyme A biosynthesis, pantothenate => CoA (module M00120, complete in this genome)
Step 1: Pantothenate => D-4'-Phosphopantothenate. ATP + Pantothenate <=> ADP + D-4'-Phosphopantothenate (R03018, EC 2.7.1.33). Catalysed by type III pantothenate kinase: BIU88_03700.
Step 2: D-4'-Phosphopantothenate => (R)-4'-Phosphopantothenoyl-L-cysteine. CTP + D-4'-Phosphopantothenate + L-Cysteine <=> CMP + Diphosphate + (R)-4'-Phosphopantothenoyl-L-cysteine (R04231, EC 6.3.2.5). Catalysed by phosphopantothenoylcysteine decarboxylase / phosphopantothenate---cysteine ligase: BIU88_00850.
Step 3: (R)-4'-Phosphopantothenoyl-L-cysteine => Pantetheine 4'-phosphate. (R)-4'-Phosphopantothenoyl-L-cysteine <=> Pantetheine 4'-phosphate + CO2 (R03269, EC 4.1.1.36). Catalysed by phosphopantothenoylcysteine decarboxylase / phosphopantothenate---cysteine ligase: BIU88_00850.
Step 4: Pantetheine 4'-phosphate <=> Dephospho-CoA. ATP + Pantetheine 4'-phosphate <=> Diphosphate + Dephospho-CoA (R03035, EC 2.7.7.3). Catalysed by pantetheine-phosphate adenylyltransferase: BIU88_06280.
Step 5: Dephospho-CoA => CoA. ATP + Dephospho-CoA <=> ADP + CoA (R00130, EC 2.7.1.24). Catalysed by dephospho-CoA kinase: BIU88_06345.

Pantothenate biosynthesis, valine/L-aspartate => pantothenate (module M00119, partly present)
Step 1: L-Valine <=> 3-Methyl-2-oxobutanoic acid. L-Valine + 2-Oxoglutarate <=> 3-Methyl-2-oxobutanoic acid + L-Glutamate (R01214, EC 2.6.1.42). Catalysed by branched-chain amino acid aminotransferase: BIU88_02670.
Step 2: 3-Methyl-2-oxobutanoic acid => 2-Dehydropantoate. 5,10-Methylenetetrahydrofolate + 3-Methyl-2-oxobutanoic acid + H2O <=> Tetrahydrofolate + 2-Dehydropantoate (R01226, EC 2.1.2.11). Catalysed by 3-methyl-2-oxobutanoate hydroxymethyltransferase: BIU88_04100.
Step 3: 2-Dehydropantoate <=> (R)-Pantoate. Reaction R02472. No gene is listed for this step.
Step 4: New starting compound: L-Aspartate => beta-Alanine. L-Aspartate <=> beta-Alanine + CO2 (R00489, EC 4.1.1.11). Catalysed by aspartate 1-decarboxylase: BIU88_01120.
Step 5: (R)-Pantoate + beta-Alanine => Pantothenate. ATP + (R)-Pantoate + beta-Alanine <=> AMP + Diphosphate + Pantothenate (R02473, EC 6.3.2.1). Catalysed by pantoate--beta-alanine ligase: BIU88_02435.

Further reactions
  3-Aminopropanal => beta-Alanine. 3-Aminopropanal + NAD+ + H2O <=> beta-Alanine + NADH + H+ (R00904, EC 1.2.1.3). Catalysed by aldehyde dehydrogenase (NAD+): BIU88_10235.
  CoA + Apo-[acyl-carrier protein] => Acyl-carrier protein + Adenosine 3',5'-bisphosphate. CoA + Apo-[acyl-carrier protein] <=> Adenosine 3',5'-bisphosphate + Acyl-carrier protein (R01625, EC 2.7.8.7, 2.7.8.-). Catalysed by holo-[acyl-carrier protein] synthase: acpS (BIU88_10500); 4'-phosphopantetheinyl transferase: BIU88_12230.
  Pyruvate => (S)-2-Acetolactate. (S)-2-Acetolactate + CO2 <=> 2 Pyruvate (R00226, EC 2.2.1.6). Catalysed by acetolactate synthase I/II/III large subunit: BIU88_07910; acetolactate synthase I/III small subunit: BIU88_07915.
  (S)-2-Acetolactate => (R)-2,3-Dihydroxy-3-methylbutanoate. (R)-2,3-Dihydroxy-3-methylbutanoate + NADP+ <=> (S)-2-Acetolactate + NADPH + H+ (R04439, EC 1.1.1.86). Catalysed by ketol-acid reductoisomerase: BIU88_07920.
  (R)-2,3-Dihydroxy-3-methylbutanoate => 3-Methyl-2-oxobutanoic acid. (R)-2,3-Dihydroxy-3-methylbutanoate <=> 3-Methyl-2-oxobutanoic acid + H2O (R04441, EC 4.2.1.9). Catalysed by dihydroxy-acid dehydratase: BIU88_07905.
  Pantetheine => Pantetheine 4'-phosphate. ATP + Pantetheine <=> ADP + Pantetheine 4'-phosphate (R02971, EC 2.7.1.33). Catalysed by type III pantothenate kinase: BIU88_03700.
  N-((R)-Pantothenoyl)-L-cysteine => (R)-4'-Phosphopantothenoyl-L-cysteine. ATP + N-((R)-Pantothenoyl)-L-cysteine <=> ADP + (R)-4'-Phosphopantothenoyl-L-cysteine (R04391, EC 2.7.1.33). Catalysed by type III pantothenate kinase: BIU88_03700.

Modules complete in this genome
  Valine/isoleucine biosynthesis, pyruvate => valine / 2-oxobutanoate => isoleucine (M00019)
  Coenzyme A biosynthesis, pantothenate => CoA (M00120)
